Cell cycle organisation > cytokinesis > preprophase microtubule organization > microtubule orientation-stabilizing factor (SABRE)
Eucalyptus grandis, MapMan bin assignment (PLAZA 5.0)

Identifier: 13.4.1.5
Parent bin: Cell cycle organisation > cytokinesis > preprophase microtubule organization

Genes assigned to this bin (1):
- LOC104451223 (protein SABRE)
